Organism: Populus trichocarpa
Source: MapMan bin assignment (PLAZA 5.0)

Serine O-alpha-galactosyltransferase (1):
LOC7456207

Beta-1,2-arabinosyltransferase (3):
LOC7483781, LOC18105019, LOC7456389

Beta-1,3-arabinofuranosyltransferase (1):
LOC18098428

MapMan bin: Cell wall organisation > cell wall proteins > hydroxyproline-rich glycoprotein activities > extensin activities > extensin glycosylation
Identifier: 21.4.1.3.3
Parent bin: Cell wall organisation > cell wall proteins > hydroxyproline-rich glycoprotein activities > extensin activities
Child terms with annotated genes: Cell wall organisation > cell wall proteins > hydroxyproline-rich glycoprotein activities > extensin activities > extensin glycosylation > extensin serine O-alpha-galactosyltransferase (1); Cell wall organisation > cell wall proteins > hydroxyproline-rich glycoprotein activities > extensin activities > extensin glycosylation > extensin beta-1,2-arabinosyltransferase (3); Cell wall organisation > cell wall proteins > hydroxyproline-rich glycoprotein activities > extensin activities > extensin glycosylation > extensin beta-1,3-arabinofuranosyltransferase (XEG113) (1)
